Purine and Pyrimidine Biosynthesis in Altererythrobacter marensis KCTC 22370
Subsystem of EMBL GEMs Altererythrobacter marensis KCTC 22370, a genome-scale metabolic model of Altererythrobacter marensis KCTC 22370. It holds 21 reactions and 22 genes.
The model file names no subsystems; reactions are grouped by the subsystem or pathway that their identifiers have in BiGG, VMH, KEGG or MetaCyc, so a group may be only a fragment of its pathway.

1. Adenylosuccinate synthase, EC 6.3.4.4
   L-Aspartate + GTP + IMP -> N6-(1,2-Dicarboxyethyl)-AMP + GDP + 2 H+ + Phosphate  (cytosol)
   Genes: WP_047806345.1

2. Adenylsuccinate lyase, EC 4.3.2.2
   N6-(1,2-Dicarboxyethyl)-AMP <-> AMP + Fumarate  (cytosol)
   Genes: WP_047805825.1

3. Adenylosuccinate lyase, EC 4.3.2.2
   (S)-2-[5-Amino-1-(5-phospho-D-ribosyl)imidazole-4-carboxamido]succinate <-> 5-Amino-1-(5-Phospho-D-ribosyl)imidazole-4-carboxamide + Fumarate  (cytosol)
   Genes: WP_047805825.1

4. Phosphoribosylaminoimidazolecarboxamide formyltransferase, EC 2.1.2.3
   10-Formyltetrahydrofolate + 5-Amino-1-(5-Phospho-D-ribosyl)imidazole-4-carboxamide <-> 5-Formamido-1-(5-phospho-D-ribosyl)imidazole-4-carboxamide + 5,6,7,8-Tetrahydrofolate  (cytosol)
   Genes: WP_082132901.1

5. IMP cyclohydrolase, EC 3.5.4.10
   H2O + IMP <-> 5-Formamido-1-(5-phospho-D-ribosyl)imidazole-4-carboxamide  (cytosol)
   Genes: WP_082132901.1

6. Phosphoribosylglycinamide formyltransferase, EC 2.1.2.2
   10-Formyltetrahydrofolate + N1-(5-Phospho-D-ribosyl)glycinamide <-> N2-Formyl-N1-(5-phospho-D-ribosyl)glycinamide + H+ + 5,6,7,8-Tetrahydrofolate  (cytosol)
   Genes: WP_047806572.1 or WP_047806915.1

7. Phosphoribosylformylglycinamidine synthase, EC 6.3.5.3
   ATP + N2-Formyl-N1-(5-phospho-D-ribosyl)glycinamide + L-Glutamine + H2O -> ADP + 2-(Formamido)-N1-(5-phospho-D-ribosyl)acetamidine + L-Glutamate + H+ + Phosphate  (cytosol)
   Genes: WP_047805988.1

8. Phosphoribosylaminoimidazole synthase, EC 6.3.3.1
   ATP + 2-(Formamido)-N1-(5-phospho-D-ribosyl)acetamidine -> ADP + 5-amino-1-(5-phospho-D-ribosyl)imidazole + 2 H+ + Phosphate  (cytosol)
   Genes: WP_047806571.1

9. Aspartate carbamoyltransferase, EC 2.1.3.2
   L-Aspartate + Carbamoyl phosphate -> N-Carbamoyl-L-aspartate + H+ + Phosphate  (cytosol)
   Genes: WP_047805577.1

10. Dihydroorotase, EC 3.5.2.3
   (S)-Dihydroorotate + H2O <-> N-Carbamoyl-L-aspartate + H+  (cytosol)
   Genes: WP_047805578.1 or WP_047805899.1 or WP_047806439.1 or WP_047806846.1

11. CTP synthase (glutamine), EC 6.3.4.2
   ATP + L-Glutamine + H2O + UTP -> ADP + CTP + L-Glutamate + 2 H+ + Phosphate  (cytosol)
   Genes: WP_047805863.1

12. Dihydoorotic acid dehydrogenase (quinone8)
   (S)-Dihydroorotate + Ubiquinone-8 -> Orotate + Ubiquinol-8  (cytosol)

13. Orotate phosphoribosyltransferase, EC 2.4.2.10
   Orotidine 5'-phosphate + Diphosphate <-> Orotate + 5-Phospho-alpha-D-ribose 1-diphosphate  (cytosol)
   Genes: WP_047806463.1

14. Glutamine phosphoribosyldiphosphate amidotransferase, EC 2.4.2.14
   L-Glutamine + H2O + 5-Phospho-alpha-D-ribose 1-diphosphate -> L-Glutamate + Diphosphate + 5-Phospho-beta-D-ribosylamine  (cytosol)
   Genes: WP_047805802.1

15. Phosphoribosylglycinamide synthase, EC 6.3.4.13
   ATP + Glycine + 5-Phospho-beta-D-ribosylamine <-> ADP + N1-(5-Phospho-D-ribosyl)glycinamide + H+ + Phosphate  (cytosol)
   Genes: WP_047806571.1 or WP_047807180.1

16. GAR transformylase-T, EC 2.1.2.-
   ATP + Formate + N1-(5-Phospho-D-ribosyl)glycinamide -> ADP + N2-Formyl-N1-(5-phospho-D-ribosyl)glycinamide + H+ + Phosphate  (cytosol)
   Genes: WP_047806915.1

17. IMP dehydrogenase, EC 1.1.1.205
   H2O + IMP + NAD+ -> H+ + NADH + Xanthosine 5'-phosphate  (cytosol)
   Genes: WP_047807163.1 or WP_047807644.1

18. GMP synthase, EC 6.3.5.2
   ATP + Ammonium + Xanthosine 5'-phosphate -> AMP + GMP + 2 H+ + Diphosphate  (cytosol)
   Genes: WP_047806610.1 or WP_047807367.1

19. GMP synthase, EC 6.3.5.2
   ATP + L-Glutamine + H2O + Xanthosine 5'-phosphate -> AMP + L-Glutamate + GMP + 2 H+ + Diphosphate  (cytosol)
   Genes: WP_047806610.1 or WP_047807367.1

20. Orotidine-5'-phosphate decarboxylase, EC 4.1.1.23
   H+ + Orotidine 5'-phosphate -> CO2 + UMP  (cytosol)
   Genes: WP_047806308.1

21. Phosphoribosylaminoimidazolesuccinocarboxamide synthase, EC 6.3.2.6
   5-amino-1-(5-phospho-D-ribosyl)imidazole-4-carboxylate + L-Aspartate + ATP -> (S)-2-[5-Amino-1-(5-phospho-D-ribosyl)imidazole-4-carboxamido]succinate + ADP + H+ + Phosphate  (cytosol)
   Genes: WP_047806486.1

Genes: WP_047805825.1, WP_047806345.1, WP_082132901.1, WP_047805577.1, WP_047805863.1, WP_047805578.1, WP_047805899.1, WP_047806439.1, WP_047806846.1, WP_047806572.1, WP_047806915.1, WP_047805802.1, WP_047806610.1, WP_047807367.1, WP_047807163.1, WP_047807644.1, WP_047806308.1, WP_047806463.1, WP_047806571.1, WP_047807180.1, WP_047806486.1, WP_047805988.1